A KEGG organism pathway
Organism: Gloeomargaritales cyanobacterium VI4D9 (Prokaryotes > Bacteria > Cyanobacteriota > unclassified Gloeomargaritales)
Projected from a reference pathway through KEGG orthologs, so not all of it need apply to this organism.
Only part of this genome's gene assignments is listed here.

Reactions:
  1D-myo-Inositol 3-phosphate => myo-Inositol. 1D-myo-Inositol 3-phosphate + H2O <=> myo-Inositol + Orthophosphate (R01187, EC 3.1.3.25). Catalysed by myo-inositol-1(or 4)-monophosphatase: LQF76_10725, LQF76_12615.
  Inositol 1-phosphate => myo-Inositol. Inositol 1-phosphate + H2O <=> myo-Inositol + Orthophosphate (R01185, EC 3.1.3.25). Catalysed by myo-inositol-1(or 4)-monophosphatase: LQF76_10725, LQF76_12615.
  Glycerone phosphate => D-Glyceraldehyde 3-phosphate. D-Glyceraldehyde 3-phosphate <=> Glycerone phosphate (R01015, EC 5.3.1.1). Catalysed by triosephosphate isomerase (TIM): tpiA (LQF76_00620).
  myo-Inositol 4-phosphate => myo-Inositol. myo-Inositol 4-phosphate + H2O <=> myo-Inositol + Orthophosphate (R01186, EC 3.1.3.25). Catalysed by myo-inositol-1(or 4)-monophosphatase: LQF76_10725, LQF76_12615.

The pathway described above: Inositol phosphate metabolism - Gloeomargaritales cyanobacterium VI4D9
KEGG pathway gcy00562
Class: Metabolism > Carbohydrate metabolism
